Path2Models BMID000000142276: Ubiquinone and other terpenoid-quinone biosynthesis
Organism: Dictyostelium purpureum
13 reactions and 7 genes.
The model assigns no subsystems; reactions are grouped by the KEGG pathway of their KEGG reaction, so a group may be only a fragment of its pathway. Arrows are two-way because the pipeline did not curate directions.

1. S-adenosyl-L-methionine:3-Polyprenyl-4,5-dihydroxylate 5-O-methyltransferase, EC 2.1.1.114
   S-adenosyl-L-homocysteine + 3-Polyprenyl-4-hydroxy-5-methoxybenzoate ⇌ S-adenosyl-L-methionine + 3-Polyprenyl-4,5-dihydroxybenzoate  (intracellular)
   Genes: DICPUDRAFT_10678

2. S-adenosyl-L-methionine:3-hexaprenyl-4,5-dihydroxylate O-methyltransferase, EC 2.1.1.114
   H(+) + S-adenosyl-L-homocysteine + 3-all-trans-hexaprenyl-4-hydroxy-5-methoxybenzoate ⇌ S-adenosyl-L-methionine + 3-all-trans-hexaprenyl-4,5-dihydroxybenzoate  (intracellular)
   Genes: DICPUDRAFT_10678

3. R08774, EC 2.1.1.201
   S-adenosyl-L-homocysteine + 2-Polyprenyl-3-methyl-6-methoxy-1,4-benzoquinone ⇌ S-adenosyl-L-methionine + 2-Polyprenyl-6-methoxy-1,4-benzoquinone  (intracellular)
   Genes: DICPUDRAFT_54286

4. R08773, EC 1.14.13.-
   H2O + 2-Polyprenyl-6-methoxy-1,4-benzoquinone ⇌ dioxygen + 2-Polyprenyl-6-methoxyphenol  (intracellular)
   Genes: DICPUDRAFT_154588

5. 4-Hydroxyphenylpyruvate:oxygen oxidoreductase (hydroxylating,decarboxylating), EC 1.13.11.27
   CO(2) + homogentisate ⇌ 3-(4-hydroxyphenyl)pyruvate + dioxygen  (intracellular)
   Genes: DICPUDRAFT_91266

6. L-tyrosine:2-oxoglutarate aminotransferase, EC 2.6.1.1, 2.6.1.5, 2.6.1.57, 2.6.1.9
   2-oxoglutarate + L-tyrosine zwitterion ⇌ 3-(4-hydroxyphenyl)pyruvate + L-glutamate  (intracellular)
   Genes: DICPUDRAFT_32147 or DICPUDRAFT_92991

7. R04982, EC 1.14.13.-
   H2O + 2-hexaprenyl-6-methoxy-1,4-benzoquinone ⇌ dioxygen + 2-hexaprenyl-6-methoxyphenol  (intracellular)
   Genes: DICPUDRAFT_154588

8. R08775, EC 1.14.13.-
   H2O + NADP(+) + 2-Polyprenyl-3-methyl-5-hydroxy-6-methoxy-1,4-benzoquinone ⇌ H(+) + dioxygen + NADPH + 2-Polyprenyl-3-methyl-6-methoxy-1,4-benzoquinone  (intracellular)
   Genes: DICPUDRAFT_92759

9. R04984, EC 1.14.13.-
   H(+) + H2O + NADP(+) + 2-Hexaprenyl-3-methyl-5-hydroxy-6-methoxy-1,4-benzoquinone ⇌ H(+) + dioxygen + NADPH + 2-Hexaprenyl-3-methyl-6-methoxy-1,4-benzoquinone  (intracellular)
   Genes: DICPUDRAFT_92759

10. R04983, EC 2.1.1.201
   H(+) + S-adenosyl-L-homocysteine + 2-Hexaprenyl-3-methyl-6-methoxy-1,4-benzoquinone ⇌ S-adenosyl-L-methionine + 2-hexaprenyl-6-methoxy-1,4-benzoquinone  (intracellular)
   Genes: DICPUDRAFT_54286

11. R08781, EC 2.1.1.114, 2.1.1.64
   S-adenosyl-L-homocysteine + Ubiquinone ⇌ S-adenosyl-L-methionine + 2-Polyprenyl-3-methyl-5-hydroxy-6-methoxy-1,4-benzoquinone  (intracellular)
   Genes: DICPUDRAFT_10678

12. S-adenosyl-L-methionine:2-hexaprenyl-3-methyl-5-hydroxy-6-methoxy-1,4-benzoquinone 3-O-methyltransferase, EC 2.1.1.114
   Ubiquinone-6 + S-adenosyl-L-homocysteine ⇌ S-adenosyl-L-methionine + 2-Hexaprenyl-3-methyl-5-hydroxy-6-methoxy-1,4-benzoquinone  (intracellular)
   Genes: DICPUDRAFT_10678

13. S-adenosyl-L-methionine:2-nonaprenyl-3-methyl-5-hydroxy-6-methoxy-1,4-benzoquinone 3-O-methyltransferase, EC 2.1.1.64
   H(+) + S-adenosyl-L-homocysteine + Ubiquinone-9 ⇌ S-adenosyl-L-methionine + 3-demethylubiquinone-9  (intracellular)
   Genes: DICPUDRAFT_10678

Genes: DICPUDRAFT_10678, DICPUDRAFT_91266, DICPUDRAFT_32147, DICPUDRAFT_92991, DICPUDRAFT_154588, DICPUDRAFT_54286, DICPUDRAFT_92759